MapMan bin: RNA biosynthesis > organelle machinery > RNA polymerase activities
Species: Olea europaea
Database: MapMan bin assignment (PLAZA 5.0)
Identifier: 15.6.1
Parent bin: RNA biosynthesis > organelle machinery
Child terms with annotated genes: RNA biosynthesis > organelle machinery > RNA polymerase activities > nuclear-encoded organellar RNA polymerase (NEP) (5); RNA biosynthesis > organelle machinery > RNA polymerase activities > plastid-encoded RNA polymerase (PEP) complex (25)

RNA biosynthesis > organelle machinery > RNA polymerase activities > nuclear-encoded organellar RNA polymerase (NEP) (5):
Oeu024146.1 Oeu054588.1 Oeu027615.1 Oeu062189.1 Oeu032835.1

RNA biosynthesis > organelle machinery > RNA polymerase activities > plastid-encoded RNA polymerase (PEP) complex (25):
- Oeu057833.1
- Oeu023663.2
- Oeu022362.1
- Oeu004177.1
- Oeu006374.4
- Oeu001361.1
- Oeu007749.1
- Oeu047179.2
- Oeu001246.1
- Oeu032606.1
- Oeu004607.1
- Oeu031218.1
- Oeu061029.1
- Oeu001665.1
- Oeu058362.1
- Oeu032723.1
- Oeu064085.1
- Oeu042221.1
- Oeu008732.1
- Oeu012810.1
- Oeu015010.1
- Oeu006723.1
- Oeu026847.1
- Oeu035139.1
- Oeu001657.1
